Pathway: Ubiquinone and other terpenoid-quinone biosynthesis - Stenella coeruleoalba (striped dolphin)
KEGG pathway scoo00130
Organism: Stenella coeruleoalba (striped dolphin)
Genes are placed on KEGG's reference pathway by orthology. The organism may not use every step.
Only part of this genome's gene assignments is listed here.
Class: Metabolism > Metabolism of cofactors and vitamins

[Reactions]
* 3-Methoxy-4-hydroxy-5-polyprenylbenzoate => 2-Polyprenyl-6-methoxyphenol. 3-Methoxy-4-hydroxy-5-polyprenylbenzoate <=> 2-Polyprenyl-6-methoxyphenol + CO2 (R08772, EC 4.1.1.130). Catalysed by 4-hydroxy-3-methoxy-5-polyprenylbenzoate decarboxylase: COQ4 (307189631).
* 2-Polyprenyl-3-methyl-6-methoxy-1,4-benzoquinone => 2-Polyprenyl-3-methyl-5-hydroxy-6-methoxy-1,4-benzoquinone. 2-Polyprenyl-3-methyl-6-methoxy-1,4-benzoquinone + NADH + Oxygen <=> 2-Polyprenyl-3-methyl-5-hydroxy-6-methoxy-1,4-benzoquinone + NAD+ + H2O (R13408, EC 1.14.13.253). Catalysed by 3-demethoxyubiquinone 3-hydroxylase (NADH): COQ7 (307174777).
* Vitamin K1 epoxide => Phylloquinone. Phylloquinone + Oxidized dithiothreitol + H2O <=> Vitamin K1 epoxide + Dithiothreitol (R03511, EC 1.17.4.4). Catalysed by vitamin-K-epoxide reductase (warfarin-sensitive): VKORC1L1 (307198645), VKORC1 (307198929).
* 2,3-Epoxymenaquinone => Menaquinone. 2,3-Epoxymenaquinone + Dithiothreitol <=> Menaquinone + Oxidized dithiothreitol + H2O (R09992, EC 1.17.4.4). Catalysed by vitamin-K-epoxide reductase (warfarin-sensitive): VKORC1L1, VKORC1.
* L-Tyrosine => 3-(4-Hydroxyphenyl)pyruvate. L-Tyrosine + 2-Oxoglutarate <=> 3-(4-Hydroxyphenyl)pyruvate + L-Glutamate (R00734, EC 2.6.1.5). Catalysed by tyrosine aminotransferase: TAT (307178765).
